Thiamine diphosphate biosynthesis in Flavobacterium segetis

Class: Cofactor biosynthesis. Proteins placed by automatic annotation (unreviewed entries).

Sub-pathway: thiamine diphosphate from thiamine phosphate
Step 1 of 1: thiamine-phosphate kinase (EC 2.7.4.16). Genes: thiL (SAMN05444396_103146, A0A1M5FYP9)
  thiamine phosphate + ATP = thiamine diphosphate + ADP [RHEA:15913]
